Glycerol degradation via glycerol kinase pathway in Acinetobacter gandensis

Class: Polyol metabolism. Proteins placed by automatic annotation (unreviewed entries).

Sub-pathway: sn-glycerol 3-phosphate from glycerol
Step 1 of 1: glycerol kinase (EC 2.7.1.30). Genes: glpK (A9J31_08045, A0A1A7R839)
  glycerol + ATP = sn-glycerol 3-phosphate + ADP + H(+) [RHEA:21644]
